Enterococcus sp. DIV1767

Carbohydrate-active enzymes of this genome, by CAZy family (locus or protein name [GenBank protein]).
Taxonomy ID: 2774670
Lineage: cellular organisms; Bacteria; Bacillati; Bacillota; Bacilli; Lactobacillales; Enterococcaceae; Enterococcus; unclassified Enterococcus
Glycoside Hydrolases (GH) in 113 proteins; GlycosylTransferases (GT) in 28 proteins; Polysaccharide Lyases (PL) in 3 proteins; Carbohydrate Esterases (CE) in 8 proteins; Auxiliary Activitys (AA) in 1 proteins; Carbohydrate-Binding Modules (CBM) in 17 proteins

GH1 (23): IGI78_002136 [XUC78823.1]; IGI78_002053 [XUC78740.1]; IGI78_002747 [XUC79430.1]; IGI78_000163 [XUC76882.1]; IGI78_002008 [XUC78695.1]; IGI78_002751 [XUC79434.1]; IGI78_002656 [XUC79339.1]; IGI78_000777 [XUC77489.1]; IGI78_002046 [XUC78733.1]; IGI78_000062 [XUC76781.1]; IGI78_002322 [XUC79008.1]; IGI78_002504 [XUC79187.1]; IGI78_000989 [XUC77699.1]; IGI78_002610 [XUC79293.1]; IGI78_000867 [XUC77577.1]; IGI78_000148 [XUC76867.1]; IGI78_000067 [XUC76786.1]; IGI78_001906 [XUC78594.1]; IGI78_000144 [XUC76863.1]; IGI78_002208 [XUC78895.1]; IGI78_000868 [XUC77578.1]; IGI78_003036 [XUC79689.1]; IGI78_000852 [XUC77562.1]
GH2 (4): IGI78_002572 [XUC79255.1]; IGI78_002686 [XUC79369.1]; IGI78_003138 [XUC79791.1]; IGI78_003157 [XUC79810.1]
GH3 (5): IGI78_001352 [XUC78044.1]; IGI78_000347 [XUC77066.1]; IGI78_002752 [XUC79435.1]; IGI78_002164 [XUC78851.1]; IGI78_002049 [XUC78736.1]
GH4 (4): IGI78_001907 [XUC78595.1]; IGI78_002850 [XUC79532.1]; IGI78_001360 [XUC78052.1]; IGI78_000557 [XUC77276.1]
GH5 (1): IGI78_000704 [XUC77417.1]
GH13 (2): IGI78_000051 [XUC76770.1]; IGI78_001762 [XUC78450.1]
GH20 (2): IGI78_002763 [XUC79446.1]; IGI78_002759 [XUC79442.1]
GH23 (1): IGI78_001069 [XUC77762.1]
GH24 (1): IGI78_000838 [XUC77548.1]
GH25 (1): IGI78_000953 [XUC77663.1]
GH27 (1): IGI78_000455 [XUC77174.1]
GH28 (3): IGI78_002494 [XUC79177.1]; IGI78_002493 (fragment) [XUC79176.1]; IGI78_001378 [XUC78070.1]
GH29 (4): IGI78_002757 [XUC79440.1]; IGI78_002599 [XUC79282.1]; IGI78_000425 [XUC77144.1]; IGI78_002761 [XUC79444.1]
GH31 (1): IGI78_002607 [XUC79290.1]
GH32 (2): IGI78_003123 [XUC79776.1]; IGI78_002256 [XUC78943.1]
GH35 (2): IGI78_000216 [XUC76935.1]; IGI78_001885 [XUC78573.1]
GH36 (2): IGI78_002130 [XUC78817.1]; IGI78_002229 [XUC78916.1]
GH38 (4): IGI78_002296 [XUC78983.1]; IGI78_002363 [XUC79049.1]; IGI78_002210 [XUC78897.1]; IGI78_002753 [XUC79436.1]
GH42 (4): IGI78_002228 [XUC78915.1]; IGI78_001886 [XUC78574.1]; IGI78_002190 [XUC78877.1]; IGI78_001047 [XUC77740.1]
GH43 (3): IGI78_000454 [XUC77173.1]; IGI78_000450 [XUC77169.1]; IGI78_000451 [XUC77170.1]
GH43+CBM91 (4): IGI78_001382 [XUC78074.1]; IGI78_000707 [XUC77420.1]; IGI78_002606 [XUC79289.1]; IGI78_002617 [XUC79300.1]
GH51 (3): IGI78_000452 [XUC77171.1]; IGI78_000478 [XUC77197.1]; IGI78_003137 [XUC79790.1]
GH53+CBM61 (1): IGI78_002653 [XUC79336.1]
GH65 (3): IGI78_002592 [XUC79275.1]; IGI78_002855 [XUC79537.1]; IGI78_000043 [XUC76762.1]
GH73 (2): IGI78_001406 [XUC78097.1]; IGI78_000324 [XUC77043.1]
GH73+CBM50 (3): IGI78_001588 [XUC78276.1]; IGI78_000083 [XUC76802.1]; IGI78_002111 [XUC78798.1]
GH73+CBM50+CBM50+CBM50+CBM50+CBM50 (1): IGI78_002932 [XUC79614.1]
GH78 (1): IGI78_000598 [XUC77317.1]
GH85+CBM32 (1): IGI78_000459 [XUC77178.1]
GH88 (3): IGI78_000215 [XUC76934.1]; IGI78_000487 [XUC77206.1]; IGI78_001688 [XUC78376.1]
GH92 (1): IGI78_002213 [XUC78900.1]
GH94 (1): IGI78_000348 [XUC77067.1]
GH95 (1): IGI78_003136 [XUC79789.1]
GH105 (3): IGI78_002502 [XUC79185.1]; IGI78_003144 [XUC79797.1]; IGI78_001377 [XUC78069.1]
GH123 (1): IGI78_002044 [XUC78731.1]
GH125 (1): IGI78_002211 [XUC78898.1]
GH127 (1): IGI78_000457 [XUC77176.1]
GH140 (1): IGI78_000059 [XUC76778.1]
GH154 (3): IGI78_000486 [XUC77205.1]; IGI78_000481 [XUC77200.1]; IGI78_000212 [XUC76931.1]
GH170 (4): IGI78_001251 [XUC77943.1]; IGI78_001574 [XUC78262.1]; IGI78_002022 [XUC78709.1]; IGI78_000385 [XUC77104.1]
GHnc (1): IGI78_000828 [XUC77538.1]
GT2 (6): IGI78_000850 [XUC77560.1]; IGI78_002370 [XUC79056.1]; IGI78_003031 [XUC79684.1]; IGI78_001186 [XUC77878.1]; IGI78_000193 [XUC76912.1]; IGI78_002369 [XUC79055.1]
GT4 (6): IGI78_001852 [XUC78540.1]; IGI78_001178 [XUC77870.1]; IGI78_002096 [XUC78783.1]; IGI78_002411 [XUC79095.1]; IGI78_001851 [XUC78539.1]; IGI78_000620 [XUC77339.1]
GT5 (1): IGI78_001239 [XUC77931.1]
GT8 (1): IGI78_002998 [XUC79651.1]
GT26 (2): IGI78_001176 [XUC77868.1]; IGI78_000617 [XUC77336.1]
GT28 (1): IGI78_000917 [XUC77627.1]
GT32 (1): IGI78_002470 [XUC79153.1]
GT35 (1): IGI78_001240 [XUC77932.1]
GT51 (3): IGI78_001594 [XUC78282.1]; IGI78_002923 [XUC79605.1]; IGI78_001928 [XUC78616.1]
GT113 (1): IGI78_002406 [XUC79090.1]
GT119 (4): IGI78_002824 [XUC79507.1]; IGI78_001526 [XUC78214.1]; IGI78_001525 [XUC78213.1]; IGI78_001754 [XUC78442.1]
GTnc (1): IGI78_002093 [XUC78780.1]
PL26 (1): IGI78_002489 [XUC79172.1]
PL33 (1): IGI78_000483 [XUC77202.1]
CE4 (3): IGI78_002083 [XUC78770.1]; IGI78_003254 [XUC79896.1]; IGI78_003116 [XUC79769.1]
CE7 (1): IGI78_000345 [XUC77064.1]
CE8 (1): IGI78_001380 [XUC78072.1]
CE9 (1): IGI78_001397 [XUC78088.1]
CE12 (1): IGI78_001368 [XUC78060.1]
CE12+GH42 (1): IGI78_002485 [XUC79168.1]
AA10+CBM12 (1): IGI78_003092 [XUC79745.1]
CBM34+GH13 (1): IGI78_002678 [XUC79361.1]
CBM48+GH13 (1): IGI78_001236 [XUC77928.1]
CBM50 (3): IGI78_002581 [XUC79264.1]; IGI78_001085 [XUC77778.1]; IGI78_000700 [XUC77413.1]
CBM70+PL8 (1): IGI78_001684 [XUC78372.1]